Organism: Juglans regia
Source: PlantRegMap
Method: promoter scan with the factor's binding motif, no further support

Genes with the motif in their promoter (1418):
WALNUT_00013394 WALNUT_00006710 WALNUT_00011542 WALNUT_00009823 WALNUT_00023395 WALNUT_00001229 WALNUT_00020277 WALNUT_00015713 WALNUT_00014295 WALNUT_00022949 WALNUT_00019830 WALNUT_00006278 WALNUT_00030830 WALNUT_00020875 WALNUT_00015314 WALNUT_00021554 WALNUT_00008828 WALNUT_00015784 WALNUT_00020697 WALNUT_00019596 WALNUT_00008038 WALNUT_00019942 WALNUT_00029134 WALNUT_00009393 WALNUT_00000966
WALNUT_00015616 WALNUT_00020617 WALNUT_00004146 WALNUT_00013150 WALNUT_00028112 WALNUT_00004311 WALNUT_00008658 WALNUT_00016321 WALNUT_00012203 WALNUT_00002678 WALNUT_00014437 WALNUT_00025276 WALNUT_00013531 WALNUT_00001638 WALNUT_00019499 WALNUT_00012007 WALNUT_00021240 WALNUT_00022906 WALNUT_00008367 WALNUT_00024132 WALNUT_00017347 WALNUT_00029998 WALNUT_00016070 WALNUT_00011467 WALNUT_00006810
WALNUT_00012375 WALNUT_00021210 WALNUT_00029695 WALNUT_00005683 WALNUT_00023068 WALNUT_00011969 WALNUT_00006666 WALNUT_00024899 WALNUT_00015427 WALNUT_00002043 WALNUT_00025932 WALNUT_00014060 WALNUT_00026104 WALNUT_00010668 WALNUT_00018756 WALNUT_00026108 WALNUT_00007401 WALNUT_00012062 WALNUT_00008379 WALNUT_00020619 WALNUT_00015744 WALNUT_00000552 WALNUT_00007544 WALNUT_00014635 WALNUT_00010738
WALNUT_00025115 WALNUT_00005783 WALNUT_00027385 WALNUT_00026503 WALNUT_00011862 WALNUT_00025459 WALNUT_00001860 WALNUT_00006998 WALNUT_00014468 WALNUT_00011708 WALNUT_00005173 WALNUT_00007260 WALNUT_00002780 WALNUT_00014926 WALNUT_00012070 WALNUT_00019585 WALNUT_00027442 WALNUT_00000448 WALNUT_00005238 WALNUT_00001870 WALNUT_00022993 WALNUT_00003118 WALNUT_00003930 WALNUT_00012082 WALNUT_00015571
WALNUT_00024156 WALNUT_00001295 WALNUT_00017692 WALNUT_00019302 WALNUT_00028871 WALNUT_00028555 WALNUT_00000148 WALNUT_00009625 WALNUT_00019378 WALNUT_00014494 WALNUT_00024938 WALNUT_00013482 WALNUT_00001509 WALNUT_00020247 WALNUT_00004597 WALNUT_00010851 WALNUT_00017858 WALNUT_00020525 WALNUT_00013523 WALNUT_00007974 WALNUT_00011336 WALNUT_00023902 WALNUT_00011682 WALNUT_00018064 WALNUT_00030362
WALNUT_00002644 WALNUT_00024764 WALNUT_00016030 WALNUT_00026835 WALNUT_00015665 WALNUT_00013500 WALNUT_00016107 WALNUT_00004305 WALNUT_00027978 WALNUT_00023809 WALNUT_00016750 WALNUT_00022374 WALNUT_00022085 WALNUT_00024986 WALNUT_00013983 WALNUT_00000455 WALNUT_00006340 WALNUT_00008938 WALNUT_00005035 WALNUT_00022630 WALNUT_00016115 WALNUT_00016856 WALNUT_00006977 WALNUT_00001489 WALNUT_00005125
WALNUT_00027755 WALNUT_00000472 WALNUT_00025797 WALNUT_00005781 WALNUT_00007831 WALNUT_00006544 WALNUT_00009821 WALNUT_00023616 WALNUT_00025442 WALNUT_00018142 WALNUT_00015382 WALNUT_00003113 WALNUT_00014345 WALNUT_00013133 WALNUT_00011294 WALNUT_00030667 WALNUT_00019800 WALNUT_00029413 WALNUT_00009761 WALNUT_00028786 WALNUT_00026859 WALNUT_00004128 WALNUT_00005965 WALNUT_00030496 WALNUT_00028549
WALNUT_00020031 WALNUT_00017501 WALNUT_00021830 WALNUT_00030199 WALNUT_00031393 WALNUT_00006701 WALNUT_00015107 WALNUT_00029154 WALNUT_00006009 WALNUT_00015432 WALNUT_00029511 WALNUT_00029502 WALNUT_00027303 WALNUT_00011954 WALNUT_00032420 WALNUT_00012787 WALNUT_00017266 WALNUT_00027283 WALNUT_00026601 WALNUT_00018229 WALNUT_00007590 WALNUT_00015648 WALNUT_00024166 WALNUT_00024390 WALNUT_00007166
WALNUT_00017300 WALNUT_00007134 WALNUT_00022887 WALNUT_00027172 WALNUT_00004028 WALNUT_00018955 WALNUT_00002501 WALNUT_00008875 WALNUT_00010534 WALNUT_00004304 WALNUT_00019670 WALNUT_00017984 WALNUT_00004832 WALNUT_00007212 WALNUT_00006387 WALNUT_00012425 WALNUT_00008023 WALNUT_00008957 WALNUT_00000495 WALNUT_00003365 WALNUT_00024581 WALNUT_00002132 WALNUT_00016480 WALNUT_00029951 WALNUT_00023763
WALNUT_00017879 WALNUT_00017498 WALNUT_00004575 WALNUT_00009585 WALNUT_00022558 WALNUT_00017175 WALNUT_00019149 WALNUT_00027111 WALNUT_00028917 WALNUT_00008177 WALNUT_00022616 WALNUT_00024389 WALNUT_00030658 WALNUT_00010199 WALNUT_00008781 WALNUT_00028669 WALNUT_00014484 WALNUT_00019059 WALNUT_00007224 WALNUT_00016946 WALNUT_00001959 WALNUT_00011576 WALNUT_00008042 WALNUT_00000303 WALNUT_00024160
WALNUT_00026775 WALNUT_00009815 WALNUT_00010132 WALNUT_00021224 WALNUT_00022559 WALNUT_00008958 WALNUT_00010945 WALNUT_00000798 WALNUT_00027355 WALNUT_00008802 WALNUT_00014881 WALNUT_00026121 WALNUT_00029445 WALNUT_00003284 WALNUT_00002583 WALNUT_00017742 WALNUT_00001534 WALNUT_00024291 WALNUT_00010143 WALNUT_00003996 WALNUT_00001082 WALNUT_00024940 WALNUT_00020512 WALNUT_00025420 WALNUT_00001466
WALNUT_00016883 WALNUT_00004438 WALNUT_00029590 WALNUT_00010877 WALNUT_00011234 WALNUT_00001753 WALNUT_00004686 WALNUT_00028809 WALNUT_00027478 WALNUT_00019003 WALNUT_00007992 WALNUT_00027169 WALNUT_00015371 WALNUT_00001260 WALNUT_00007707 WALNUT_00027477 WALNUT_00030172 WALNUT_00018753 WALNUT_00011146 WALNUT_00001170 WALNUT_00003754 WALNUT_00006655 WALNUT_00019939 WALNUT_00029320 WALNUT_00007029
WALNUT_00008652 WALNUT_00011144 WALNUT_00024835 WALNUT_00011015 WALNUT_00017756 WALNUT_00003647 WALNUT_00013592 WALNUT_00004944 WALNUT_00006274 WALNUT_00005082 WALNUT_00026071 WALNUT_00027595 WALNUT_00020743 WALNUT_00002351 WALNUT_00006357 WALNUT_00002736 WALNUT_00000751 WALNUT_00025143 WALNUT_00005570 WALNUT_00023206 WALNUT_00030170 WALNUT_00027698 WALNUT_00025161 WALNUT_00023747 WALNUT_00013892
WALNUT_00029294 WALNUT_00013282 WALNUT_00029380 WALNUT_00014059 WALNUT_00022854 WALNUT_00007579 WALNUT_00016575 WALNUT_00005856 WALNUT_00024103 WALNUT_00030838 WALNUT_00007056 WALNUT_00015545 WALNUT_00015525 WALNUT_00008046 WALNUT_00008554 WALNUT_00004621 WALNUT_00005849 WALNUT_00006024 WALNUT_00030138 WALNUT_00015553 WALNUT_00014637 WALNUT_00019940 WALNUT_00007956 WALNUT_00014668 WALNUT_00027070
WALNUT_00000669 WALNUT_00012939 WALNUT_00028817 WALNUT_00021039 WALNUT_00023816 WALNUT_00002041 WALNUT_00013148 WALNUT_00002286 WALNUT_00018907 WALNUT_00000037 WALNUT_00020078 WALNUT_00012018 WALNUT_00024445 WALNUT_00028244 WALNUT_00013217 WALNUT_00013687 WALNUT_00016815 WALNUT_00029330 WALNUT_00023084 WALNUT_00000100 WALNUT_00027281 WALNUT_00026012 WALNUT_00010824 WALNUT_00021725 WALNUT_00015291
WALNUT_00003815 WALNUT_00022598 WALNUT_00005409 WALNUT_00009859 WALNUT_00003214 WALNUT_00025655 WALNUT_00000741 WALNUT_00001448 WALNUT_00020716 WALNUT_00016281 WALNUT_00031464 WALNUT_00001510 WALNUT_00027437 WALNUT_00003002 WALNUT_00001178 WALNUT_00015184 WALNUT_00004945 WALNUT_00031161 WALNUT_00007348 WALNUT_00029384 WALNUT_00018898 WALNUT_00005532 WALNUT_00005095 WALNUT_00026721 WALNUT_00006189
WALNUT_00017763 WALNUT_00006631 WALNUT_00029377 WALNUT_00020612 WALNUT_00009547 WALNUT_00006128 WALNUT_00023712 WALNUT_00017777 WALNUT_00031034 WALNUT_00002284 WALNUT_00019283 WALNUT_00024939 WALNUT_00000799 WALNUT_00019826 WALNUT_00022328 WALNUT_00010027 WALNUT_00000287 WALNUT_00002639 WALNUT_00005481 WALNUT_00009942 WALNUT_00028335 WALNUT_00021235 WALNUT_00013327 WALNUT_00000996 WALNUT_00016528
WALNUT_00023523 WALNUT_00007501 WALNUT_00021131 WALNUT_00006520 WALNUT_00013180 WALNUT_00008188 WALNUT_00008732 WALNUT_00003110 WALNUT_00019175 WALNUT_00015859 WALNUT_00003329 WALNUT_00017773 WALNUT_00020623 WALNUT_00019874 WALNUT_00007275 WALNUT_00020642 WALNUT_00020855 WALNUT_00011528 WALNUT_00012524 WALNUT_00022938 WALNUT_00002891 WALNUT_00025060 WALNUT_00019148 WALNUT_00005253 WALNUT_00006311
WALNUT_00021094 WALNUT_00019083 WALNUT_00023531 WALNUT_00010932 WALNUT_00015919 WALNUT_00017334 WALNUT_00008233 WALNUT_00004987 WALNUT_00030723 WALNUT_00005987 WALNUT_00008012 WALNUT_00007829 WALNUT_00005625 WALNUT_00003522 WALNUT_00010122 WALNUT_00005525 WALNUT_00011353 WALNUT_00014662 WALNUT_00019952 WALNUT_00009336 WALNUT_00017775 WALNUT_00019602 WALNUT_00017320 WALNUT_00014840 WALNUT_00026813
WALNUT_00025906 WALNUT_00026271 WALNUT_00026439 WALNUT_00002152 WALNUT_00030427 WALNUT_00027263 WALNUT_00013761 WALNUT_00003244 WALNUT_00009745 WALNUT_00009555 WALNUT_00004594 WALNUT_00001558 WALNUT_00010156 WALNUT_00006305 WALNUT_00029666 WALNUT_00006223 WALNUT_00010760 WALNUT_00028269 WALNUT_00027670 WALNUT_00023376 WALNUT_00012151 WALNUT_00023601 WALNUT_00004462 WALNUT_00004529 WALNUT_00011967
WALNUT_00004968 WALNUT_00026002 WALNUT_00009957 WALNUT_00021711 WALNUT_00000178 WALNUT_00016353 WALNUT_00029888 WALNUT_00021721 WALNUT_00031078 WALNUT_00028340 WALNUT_00020033 WALNUT_00015899 WALNUT_00018777 WALNUT_00009715 WALNUT_00009250 WALNUT_00031437 WALNUT_00028185 WALNUT_00012035 WALNUT_00022109 WALNUT_00000421 WALNUT_00004039 WALNUT_00010929 WALNUT_00018733 WALNUT_00026821 WALNUT_00029338
WALNUT_00031196 WALNUT_00020772 WALNUT_00008703 WALNUT_00014751 WALNUT_00026799 WALNUT_00009337 WALNUT_00010256 WALNUT_00020663 WALNUT_00026743 WALNUT_00019399 WALNUT_00009381 WALNUT_00013189 WALNUT_00025715 WALNUT_00028477 WALNUT_00009774 WALNUT_00015062 WALNUT_00008560 WALNUT_00021895 WALNUT_00026905 WALNUT_00005324 WALNUT_00011767 WALNUT_00028327 WALNUT_00022735 WALNUT_00012817 WALNUT_00013138
WALNUT_00022587 WALNUT_00021494 WALNUT_00003922 WALNUT_00031497 WALNUT_00026509 WALNUT_00008516 WALNUT_00005187 WALNUT_00015455 WALNUT_00005931 WALNUT_00019236 WALNUT_00021408 WALNUT_00000599 WALNUT_00000773 WALNUT_00025852 WALNUT_00027402 WALNUT_00029003 WALNUT_00003408 WALNUT_00001573 WALNUT_00024204 WALNUT_00001944 WALNUT_00003832 WALNUT_00022368 WALNUT_00031773 WALNUT_00024360 WALNUT_00014921
WALNUT_00019595 WALNUT_00023095 WALNUT_00016468 WALNUT_00006947 WALNUT_00009827 WALNUT_00019184 WALNUT_00014475 WALNUT_00014544 WALNUT_00004005 WALNUT_00011062 WALNUT_00032237 WALNUT_00004753 WALNUT_00010421 WALNUT_00023756 WALNUT_00003416 WALNUT_00021543 WALNUT_00013083 WALNUT_00014742 WALNUT_00024461 WALNUT_00009594 WALNUT_00026062 WALNUT_00026070 WALNUT_00008902 WALNUT_00005523 WALNUT_00025040
WALNUT_00030919 WALNUT_00030285 WALNUT_00009009 WALNUT_00029756 WALNUT_00004310 WALNUT_00025487 WALNUT_00004882 WALNUT_00016439 WALNUT_00015267 WALNUT_00004855 WALNUT_00031562 WALNUT_00024784 WALNUT_00009382 WALNUT_00024598 WALNUT_00001330 WALNUT_00017955 WALNUT_00006880 WALNUT_00016968 WALNUT_00015821 WALNUT_00029146 WALNUT_00020885 WALNUT_00010376 WALNUT_00011486 WALNUT_00011760 WALNUT_00029611
WALNUT_00003945 WALNUT_00022387 WALNUT_00019024 WALNUT_00001006 WALNUT_00029710 WALNUT_00031410 WALNUT_00024616 WALNUT_00008390 WALNUT_00029893 WALNUT_00015735 WALNUT_00001761 WALNUT_00027750 WALNUT_00026906 WALNUT_00031523 WALNUT_00029835 WALNUT_00025212 WALNUT_00006878 WALNUT_00009920 WALNUT_00025954 WALNUT_00011678 WALNUT_00002318 WALNUT_00004800 WALNUT_00012580 WALNUT_00026247 WALNUT_00015085
WALNUT_00011662 WALNUT_00001535 WALNUT_00020930 WALNUT_00010264 WALNUT_00011953 WALNUT_00015466 WALNUT_00021957 WALNUT_00030111 WALNUT_00008334 WALNUT_00005818 WALNUT_00019392 WALNUT_00019498 WALNUT_00019456 WALNUT_00000806 WALNUT_00027060 WALNUT_00028627 WALNUT_00020438 WALNUT_00006361 WALNUT_00011524 WALNUT_00019058 WALNUT_00029213 WALNUT_00031127 WALNUT_00003926 WALNUT_00003027 WALNUT_00017645
WALNUT_00028192 WALNUT_00020462 WALNUT_00026168 WALNUT_00004983 WALNUT_00011311 WALNUT_00019500 WALNUT_00025734 WALNUT_00008329 WALNUT_00011863 WALNUT_00029887 WALNUT_00015788 WALNUT_00026596 WALNUT_00025512 WALNUT_00016343 WALNUT_00020774 WALNUT_00029770 WALNUT_00021597 WALNUT_00030845 WALNUT_00011196 WALNUT_00007740 WALNUT_00013485 WALNUT_00022140 WALNUT_00016129 WALNUT_00022599 WALNUT_00007843
WALNUT_00011793 WALNUT_00009633 WALNUT_00020431 WALNUT_00000411 WALNUT_00013198 WALNUT_00025003 WALNUT_00023632 WALNUT_00017286 WALNUT_00000989 WALNUT_00018165 WALNUT_00031062 WALNUT_00002114 WALNUT_00001233 WALNUT_00000193 WALNUT_00008391 WALNUT_00010341 WALNUT_00025966 WALNUT_00005206 WALNUT_00000779 WALNUT_00016983 WALNUT_00030063 WALNUT_00026216 WALNUT_00023769 WALNUT_00005386 WALNUT_00015084
WALNUT_00020627 WALNUT_00001493 WALNUT_00006460 WALNUT_00003023 WALNUT_00014006 WALNUT_00022377 WALNUT_00006301 WALNUT_00014653 WALNUT_00013921 WALNUT_00012030 WALNUT_00031482 WALNUT_00019924 WALNUT_00014750 WALNUT_00028967 WALNUT_00027192 WALNUT_00001748 WALNUT_00003478 WALNUT_00020282 WALNUT_00017636 WALNUT_00029121 WALNUT_00018892 WALNUT_00017854 WALNUT_00005744 WALNUT_00022392 WALNUT_00025255
WALNUT_00006735 WALNUT_00020369 WALNUT_00016464 WALNUT_00023026 WALNUT_00029367 WALNUT_00027460 WALNUT_00029908 WALNUT_00028089 WALNUT_00029388 WALNUT_00006424 WALNUT_00026254 WALNUT_00002396 WALNUT_00012256 WALNUT_00001436 WALNUT_00018446 WALNUT_00008759 WALNUT_00014928 WALNUT_00030260 WALNUT_00018551 WALNUT_00001744 WALNUT_00013026 WALNUT_00011416 WALNUT_00009734 WALNUT_00002368 WALNUT_00029789
WALNUT_00019082 WALNUT_00021865 WALNUT_00024172 WALNUT_00026472 WALNUT_00031847 WALNUT_00008578 WALNUT_00022569 WALNUT_00024845 WALNUT_00019525 WALNUT_00002105 WALNUT_00017774 WALNUT_00006249 WALNUT_00005947 WALNUT_00020038 WALNUT_00017542 WALNUT_00019796 WALNUT_00022765 WALNUT_00001346 WALNUT_00015965 WALNUT_00004160 WALNUT_00009936 WALNUT_00013092 WALNUT_00030640 WALNUT_00023739 WALNUT_00016216
WALNUT_00015307 WALNUT_00010988 WALNUT_00011012 WALNUT_00018375 WALNUT_00010842 WALNUT_00023186 WALNUT_00024258 WALNUT_00022296 WALNUT_00026870 WALNUT_00004193 WALNUT_00005094 WALNUT_00012385 WALNUT_00018865 WALNUT_00024260 WALNUT_00021504 WALNUT_00027429 WALNUT_00027282 WALNUT_00012653 WALNUT_00019376 WALNUT_00011404 WALNUT_00020707 WALNUT_00031558 WALNUT_00005789 WALNUT_00013993 WALNUT_00018885
WALNUT_00019831 WALNUT_00006942 WALNUT_00008356 WALNUT_00001964 WALNUT_00022940 WALNUT_00025179 WALNUT_00011664 WALNUT_00025709 WALNUT_00021538 WALNUT_00022595 WALNUT_00010271 WALNUT_00022734 WALNUT_00012671 WALNUT_00032411 WALNUT_00012621 WALNUT_00026884 WALNUT_00002446 WALNUT_00021713 WALNUT_00005821 WALNUT_00017883 WALNUT_00010378 WALNUT_00011920 WALNUT_00009068 WALNUT_00023224 WALNUT_00028459
WALNUT_00007114 WALNUT_00024060 WALNUT_00000450 WALNUT_00004145 WALNUT_00018145 WALNUT_00017686 WALNUT_00019987 WALNUT_00004175 WALNUT_00018325 WALNUT_00006531 WALNUT_00004359 WALNUT_00022331 WALNUT_00012678 WALNUT_00000106 WALNUT_00024249 WALNUT_00016141 WALNUT_00005073 WALNUT_00013295 WALNUT_00022455 WALNUT_00008296 WALNUT_00009215 WALNUT_00018731 WALNUT_00029066 WALNUT_00000068 WALNUT_00001244
WALNUT_00003699 WALNUT_00007429 WALNUT_00025358 WALNUT_00024577 WALNUT_00009179 WALNUT_00016877 WALNUT_00014710 WALNUT_00029088 WALNUT_00028996 WALNUT_00014125 WALNUT_00005817 WALNUT_00027901 WALNUT_00001941 WALNUT_00018839 WALNUT_00006647 WALNUT_00009210 WALNUT_00021808 WALNUT_00012206 WALNUT_00014784 WALNUT_00026001 WALNUT_00009907 WALNUT_00010612 WALNUT_00012708 WALNUT_00012574 WALNUT_00017975
WALNUT_00018976 WALNUT_00016288 WALNUT_00032053 WALNUT_00009886 WALNUT_00016561 WALNUT_00022824 WALNUT_00015198 WALNUT_00019277 WALNUT_00003782 WALNUT_00007888 WALNUT_00021544 WALNUT_00030697 WALNUT_00011266 WALNUT_00010852 WALNUT_00000994 WALNUT_00013076 WALNUT_00014501 WALNUT_00025941 WALNUT_00016173 WALNUT_00024972 WALNUT_00031747 WALNUT_00014903 WALNUT_00012668 WALNUT_00005496 WALNUT_00028136
WALNUT_00017776 WALNUT_00005978 WALNUT_00022687 WALNUT_00017199 WALNUT_00023261 WALNUT_00020963 WALNUT_00016466 WALNUT_00027758 WALNUT_00003997 WALNUT_00009793 WALNUT_00019168 WALNUT_00027897 WALNUT_00006972 WALNUT_00022216 WALNUT_00030167 WALNUT_00016789 WALNUT_00019042 WALNUT_00003702 WALNUT_00026408 WALNUT_00025672 WALNUT_00015723 WALNUT_00021574 WALNUT_00011060 WALNUT_00021762 WALNUT_00030727
WALNUT_00013684 WALNUT_00019482 WALNUT_00020269 WALNUT_00007928 WALNUT_00019962 WALNUT_00003636 WALNUT_00024261 WALNUT_00017999 WALNUT_00017948 WALNUT_00021470 WALNUT_00029013 WALNUT_00009487 WALNUT_00021542 WALNUT_00003369 WALNUT_00025817 WALNUT_00002267 WALNUT_00023654 WALNUT_00008944 WALNUT_00007311 WALNUT_00027046 WALNUT_00022143 WALNUT_00001434 WALNUT_00016427 WALNUT_00005805 WALNUT_00010621
WALNUT_00010807 WALNUT_00006022 WALNUT_00007955 WALNUT_00020238 WALNUT_00010991 WALNUT_00031921 WALNUT_00023158 WALNUT_00025865 WALNUT_00003976 WALNUT_00007190 WALNUT_00004958 WALNUT_00012510 WALNUT_00004578 WALNUT_00003356 WALNUT_00001399 WALNUT_00013085 WALNUT_00006884 WALNUT_00005135 WALNUT_00017998 WALNUT_00014659 WALNUT_00009898 WALNUT_00023591 WALNUT_00002535 WALNUT_00001853 WALNUT_00024259
WALNUT_00013775 WALNUT_00022048 WALNUT_00002906 WALNUT_00005857 WALNUT_00020189 WALNUT_00005312 WALNUT_00013434 WALNUT_00030448 WALNUT_00027376 WALNUT_00004307 WALNUT_00002861 WALNUT_00007714 WALNUT_00019316 WALNUT_00015552 WALNUT_00010089 WALNUT_00025530 WALNUT_00014104 WALNUT_00016549 WALNUT_00013884 WALNUT_00025203 WALNUT_00013124 WALNUT_00022796 WALNUT_00024736 WALNUT_00016110 WALNUT_00003289
WALNUT_00023806 WALNUT_00008293 WALNUT_00027664 WALNUT_00007137 WALNUT_00000981 WALNUT_00028539 WALNUT_00010504 WALNUT_00008066 WALNUT_00028494 WALNUT_00023637 WALNUT_00013600 WALNUT_00000847 WALNUT_00017277 WALNUT_00029416 WALNUT_00005945 WALNUT_00023022 WALNUT_00026316 WALNUT_00017112 WALNUT_00014003 WALNUT_00008511 WALNUT_00023578 WALNUT_00001344 WALNUT_00011347 WALNUT_00023952 WALNUT_00018243
WALNUT_00016021 WALNUT_00008109 WALNUT_00014430 WALNUT_00005511 WALNUT_00007153 WALNUT_00001567 WALNUT_00023909 WALNUT_00024980 WALNUT_00017435 WALNUT_00002773 WALNUT_00023267 WALNUT_00021922 WALNUT_00018903 WALNUT_00012431 WALNUT_00028191 WALNUT_00006961 WALNUT_00009350 WALNUT_00026098 WALNUT_00018473 WALNUT_00024044 WALNUT_00016379 WALNUT_00029754 WALNUT_00022237 WALNUT_00006452 WALNUT_00013039
WALNUT_00004817 WALNUT_00019905 WALNUT_00004999 WALNUT_00023488 WALNUT_00016487 WALNUT_00006386 WALNUT_00012567 WALNUT_00022919 WALNUT_00008846 WALNUT_00015757 WALNUT_00010099 WALNUT_00005339 WALNUT_00013942 WALNUT_00005583 WALNUT_00030040 WALNUT_00025660 WALNUT_00026609 WALNUT_00005044 WALNUT_00015444 WALNUT_00009380 WALNUT_00014604 WALNUT_00007413 WALNUT_00021596 WALNUT_00021055 WALNUT_00012235
WALNUT_00016423 WALNUT_00001984 WALNUT_00020404 WALNUT_00011222 WALNUT_00019182 WALNUT_00027222 WALNUT_00016452 WALNUT_00016795 WALNUT_00027176 WALNUT_00022905 WALNUT_00010822 WALNUT_00021507 WALNUT_00016361 WALNUT_00015843 WALNUT_00028406 WALNUT_00001042 WALNUT_00027569 WALNUT_00023803 WALNUT_00013364 WALNUT_00008835 WALNUT_00017069 WALNUT_00010578 WALNUT_00030019 WALNUT_00026939 WALNUT_00006585
WALNUT_00009190 WALNUT_00004495 WALNUT_00008807 WALNUT_00013632 WALNUT_00027351 WALNUT_00015009 WALNUT_00016020 WALNUT_00014857 WALNUT_00020204 WALNUT_00026286 WALNUT_00013619 WALNUT_00021174 WALNUT_00012563 WALNUT_00029786 WALNUT_00025417 WALNUT_00021584 WALNUT_00009694 WALNUT_00027799 WALNUT_00017038 WALNUT_00000867 WALNUT_00006461 WALNUT_00004876 WALNUT_00024299 WALNUT_00007121 WALNUT_00008741
WALNUT_00023216 WALNUT_00019383 WALNUT_00027832 WALNUT_00020620 WALNUT_00026173 WALNUT_00005028 WALNUT_00022021 WALNUT_00027062 WALNUT_00016039 WALNUT_00028452 WALNUT_00004631 WALNUT_00004385 WALNUT_00025471 WALNUT_00005960 WALNUT_00019637 WALNUT_00012010 WALNUT_00011298 WALNUT_00022844 WALNUT_00028972 WALNUT_00003218 WALNUT_00007215 WALNUT_00025936 WALNUT_00020002 WALNUT_00008216 WALNUT_00020417
WALNUT_00025158 WALNUT_00020152 WALNUT_00027416 WALNUT_00010407 WALNUT_00002717 WALNUT_00012328 WALNUT_00016560 WALNUT_00022566 WALNUT_00027224 WALNUT_00026097 WALNUT_00018791 WALNUT_00013573 WALNUT_00019584 WALNUT_00012952 WALNUT_00025279 WALNUT_00029520 WALNUT_00025222 WALNUT_00005191 WALNUT_00012551 WALNUT_00025433 WALNUT_00028550 WALNUT_00006394 WALNUT_00010689 WALNUT_00014673 WALNUT_00020457
WALNUT_00024225 WALNUT_00003132 WALNUT_00003429 WALNUT_00000521 WALNUT_00016414 WALNUT_00017417 WALNUT_00029106 WALNUT_00009026 WALNUT_00010746 WALNUT_00015334 WALNUT_00021623 WALNUT_00003079 WALNUT_00008149 WALNUT_00009930 WALNUT_00015862 WALNUT_00032113 WALNUT_00023727 WALNUT_00001902 WALNUT_00016541 WALNUT_00020266 WALNUT_00000095 WALNUT_00020351 WALNUT_00019336 WALNUT_00023967 WALNUT_00013763
WALNUT_00008570 WALNUT_00002047 WALNUT_00001217 WALNUT_00015634 WALNUT_00007021 WALNUT_00013793 WALNUT_00000774 WALNUT_00025662 WALNUT_00000918 WALNUT_00023397 WALNUT_00005320 WALNUT_00011474 WALNUT_00014798 WALNUT_00007497 WALNUT_00030051 WALNUT_00026566 WALNUT_00026844 WALNUT_00019113 WALNUT_00014865 WALNUT_00022533 WALNUT_00025204 WALNUT_00011161 WALNUT_00020170 WALNUT_00011124 WALNUT_00015947
WALNUT_00004787 WALNUT_00026018 WALNUT_00015641 WALNUT_00020836 WALNUT_00008943 WALNUT_00000914 WALNUT_00008618 WALNUT_00010622 WALNUT_00000410 WALNUT_00011070 WALNUT_00027040 WALNUT_00026565 WALNUT_00005144 WALNUT_00016377 WALNUT_00001156 WALNUT_00024404 WALNUT_00020747 WALNUT_00030834 WALNUT_00019668 WALNUT_00025869 WALNUT_00026810 WALNUT_00009710 WALNUT_00015960 WALNUT_00004384 WALNUT_00019186
WALNUT_00008851 WALNUT_00030310 WALNUT_00014974 WALNUT_00003195 WALNUT_00024171 WALNUT_00015638 WALNUT_00020557 WALNUT_00021059 WALNUT_00017480 WALNUT_00005649 WALNUT_00000579 WALNUT_00030622 WALNUT_00014478 WALNUT_00010866 WALNUT_00025467 WALNUT_00029289 WALNUT_00029473 WALNUT_00012696 WALNUT_00013808 WALNUT_00006421 WALNUT_00015368 WALNUT_00014846 WALNUT_00028912 WALNUT_00026646 WALNUT_00028537
WALNUT_00020504 WALNUT_00030162 WALNUT_00008617 WALNUT_00018081 WALNUT_00003430 WALNUT_00001897 WALNUT_00012826 WALNUT_00003989 WALNUT_00015077 WALNUT_00007547 WALNUT_00001100 WALNUT_00013319 WALNUT_00025474 WALNUT_00012834 WALNUT_00023088 WALNUT_00017778 WALNUT_00018593 WALNUT_00003328 WALNUT_00002239 WALNUT_00013885 WALNUT_00027519 WALNUT_00029576 WALNUT_00026078 WALNUT_00024419 WALNUT_00017298
WALNUT_00015722 WALNUT_00004716 WALNUT_00019564 WALNUT_00003654 WALNUT_00010713 WALNUT_00031796 WALNUT_00025516 WALNUT_00016171 WALNUT_00000150 WALNUT_00000173 WALNUT_00001124 WALNUT_00013972 WALNUT_00019231 WALNUT_00006828 WALNUT_00017504 WALNUT_00017604 WALNUT_00015626 WALNUT_00028504 WALNUT_00005842 WALNUT_00010134 WALNUT_00026758 WALNUT_00032370 WALNUT_00005242 WALNUT_00009294 WALNUT_00001144
WALNUT_00018439 WALNUT_00007967 WALNUT_00023089 WALNUT_00001168 WALNUT_00003894 WALNUT_00005389 WALNUT_00015248 WALNUT_00004475 WALNUT_00015075 WALNUT_00009289 WALNUT_00023987 WALNUT_00006193 WALNUT_00029876 WALNUT_00021244 WALNUT_00018093 WALNUT_00006860 WALNUT_00021493 WALNUT_00006385 WALNUT_00017557 WALNUT_00000529 WALNUT_00009118 WALNUT_00006564 WALNUT_00002805 WALNUT_00023649 WALNUT_00019124
WALNUT_00012226 WALNUT_00012844 WALNUT_00017926 WALNUT_00000471 WALNUT_00029460 WALNUT_00003325 WALNUT_00005394 WALNUT_00019185 WALNUT_00028507 WALNUT_00025263 WALNUT_00004418 WALNUT_00003578 WALNUT_00018599 WALNUT_00021091 WALNUT_00029620 WALNUT_00018318 WALNUT_00007327 WALNUT_00026991 WALNUT_00008009 WALNUT_00000088 WALNUT_00026866 WALNUT_00031699 WALNUT_00025824 WALNUT_00000975 WALNUT_00030507
WALNUT_00002550 WALNUT_00029144 WALNUT_00003611 WALNUT_00018771 WALNUT_00025441 WALNUT_00012242 WALNUT_00029287 WALNUT_00004291 WALNUT_00003646 WALNUT_00008983 WALNUT_00022013 WALNUT_00016104 WALNUT_00001735 WALNUT_00011283 WALNUT_00009788 WALNUT_00019579 WALNUT_00023278 WALNUT_00022729

Regulon: WALNUT_00021043 targets
